# Glyoxylate and dicarboxylate metabolism - Thermus brockianus
KEGG pathway tbc00630
Organism: Thermus brockianus (Prokaryotes > Bacteria > Deinococcota > Thermus)
Genes are placed on KEGG's reference pathway by orthology. The organism may not use every step.
Class: Metabolism > Carbohydrate metabolism

## Glyoxylate cycle (module M00012, complete in this genome)
1) Acetyl-CoA + Oxaloacetate <=> Citrate. Citrate + CoA <=> Acetyl-CoA + H2O + Oxaloacetate (R00351, EC 2.3.3.1). Catalysed by citrate synthase: A0O31_00598.
2) Citrate <=> cis-Aconitate. Citrate <=> cis-Aconitate + H2O (R01325, EC 4.2.1.3). Catalysed by aconitate hydratase: A0O31_00308.
3) cis-Aconitate <=> Isocitrate. Isocitrate <=> cis-Aconitate + H2O (R01900, EC 4.2.1.3). Catalysed by aconitate hydratase: A0O31_00308.
4) Isocitrate => Glyoxylate. Isocitrate <=> Succinate + Glyoxylate (R00479, EC 4.1.3.1). Catalysed by isocitrate/methylisocitrate lyase: A0O31_01274.
5) Acetyl-CoA + Glyoxylate <=> (S)-Malate. (S)-Malate + CoA <=> Acetyl-CoA + H2O + Glyoxylate (R00472, EC 2.3.3.9). Catalysed by malate synthase: A0O31_01909.
6) (S)-Malate <=> Oxaloacetate. (S)-Malate + NAD+ <=> Oxaloacetate + NADH + H+ (R00342, EC 1.1.1.37). Catalysed by malate dehydrogenase: A0O31_01698.

## Propanoyl-CoA metabolism, propanoyl-CoA => succinyl-CoA (module M00741, partly present)
1) Propanoyl-CoA => (S)-Methylmalonyl-CoA. Reaction R01859. No gene is listed for this step.
2) (S)-Methylmalonyl-CoA => (R)-Methylmalonyl-CoA. (R)-Methylmalonyl-CoA <=> (S)-Methylmalonyl-CoA (R02765, EC 5.1.99.1). Catalysed by methylmalonyl-CoA/ethylmalonyl-CoA epimerase: A0O31_01407.
3) (R)-Methylmalonyl-CoA <=> Succinyl-CoA (R00833, EC 5.4.99.2). Catalysed by methylmalonyl-CoA mutase, N-terminal domain: A0O31_01745, A0O31_00247; methylmalonyl-CoA mutase, C-terminal domain: A0O31_00248.

## Further reactions
* Acetyl-CoA => Acetoacetyl-CoA. 2 Acetyl-CoA <=> CoA + Acetoacetyl-CoA (R00238, EC 2.3.1.9). Catalysed by acetyl-CoA C-acetyltransferase: A0O31_00489.
* (2S)-Ethylmalonyl-CoA <=> (2R)-Ethylmalonyl-CoA (R09979, EC 5.1.99.1). Catalysed by methylmalonyl-CoA/ethylmalonyl-CoA epimerase: A0O31_01407.
* Glycolate + Oxygen <=> Glyoxylate + Hydrogen peroxide (R00475, EC 1.1.3.15). Catalysed by glycolate dehydrogenase FAD-linked subunit: A0O31_01715; glycolate dehydrogenase iron-sulfur subunit: A0O31_01904.
* Glyoxylate + L-Glutamate => 2-Oxoglutarate + Glycine. Glycine + 2-Oxoglutarate <=> Glyoxylate + L-Glutamate (R00372, EC 2.6.1.44). Catalysed by alanine-glyoxylate transaminase / serine-glyoxylate transaminase / serine-pyruvate transaminase: A0O31_01334.
* Glyoxylate => Glycine. L-Alanine + Glyoxylate <=> Pyruvate + Glycine (R00369, EC 2.6.1.44). Catalysed by alanine-glyoxylate transaminase / serine-glyoxylate transaminase / serine-pyruvate transaminase: A0O31_01334.
* Glycine => L-Serine. 5,10-Methylenetetrahydrofolate + Glycine + H2O <=> Tetrahydrofolate + L-Serine (R00945, EC 2.1.2.1). Catalysed by glycine hydroxymethyltransferase: glyA (A0O31_00740).
* L-Serine + Glyoxylate <=> Hydroxypyruvate + Glycine (R00588, EC 2.6.1.45). Catalysed by alanine-glyoxylate transaminase / serine-glyoxylate transaminase / serine-pyruvate transaminase: A0O31_01334.
* Hydroxypyruvate => D-Glycerate. D-Glycerate + NAD+ <=> Hydroxypyruvate + NADH + H+ (R01388, EC 1.1.1.26). Catalysed by glyoxylate reductase: A0O31_01945.
* Glycine => Ammonia. Glycine + Tetrahydrofolate + NAD+ <=> 5,10-Methylenetetrahydrofolate + Ammonia + CO2 + NADH + H+ (R01221, EC 1.4.1.27). Catalysed by glycine cleavage system P protein (glycine dehydrogenase) subunit 1: A0O31_01680; glycine cleavage system P protein (glycine dehydrogenase) subunit 2: A0O31_01681; dihydrolipoyl dehydrogenase: A0O31_00922, A0O31_01300; glycine cleavage system T protein (aminomethyltransferase): gcvT (A0O31_01678); glycine cleavage system H protein: A0O31_01679.
* Formate <=> CO2. Formate + NAD+ <=> H+ + CO2 + NADH (R00519, EC 1.17.1.9). Catalysed by formate dehydrogenase beta subunit: A0O31_00025.
* Glycolate => Glyoxylate. Glycolate + Acceptor <=> Glyoxylate + Reduced acceptor (R00476, EC 1.1.99.14). Catalysed by glycolate dehydrogenase FAD-linked subunit: A0O31_01715; glycolate dehydrogenase iron-sulfur subunit: A0O31_01904.
* Glycolate <=> Glyoxylate. Glycolate + NAD+ <=> Glyoxylate + NADH + H+ (R00717, EC 1.1.1.26). Catalysed by glyoxylate reductase: A0O31_01945.
* L-Glutamate => L-Glutamine. ATP + L-Glutamate + Ammonia <=> ADP + Orthophosphate + L-Glutamine (R00253, EC 6.3.1.2). Catalysed by glutamine synthetase: A0O31_00698.
* D-Glycerate => 2-Phospho-D-glycerate. D-Glycerate + ATP <=> 2-Phospho-D-glycerate + ADP (R08572, EC 2.7.1.165). Catalysed by glycerate 2-kinase: A0O31_01903.
* Acetate => Acetyl-CoA. ATP + Acetate + CoA <=> AMP + Diphosphate + Acetyl-CoA (R00235, EC 6.2.1.1). Catalysed by acetyl-CoA synthetase: A0O31_01743, A0O31_00325.
* 4-Hydroxy-2-oxoglutarate <=> Pyruvate + Glyoxylate (R00470, EC 4.1.3.42). Catalysed by 2-dehydro-3-deoxyphosphogluconate aldolase / (4S)-4-hydroxy-2-oxoglutarate aldolase: A0O31_00043.
* N-Formylderivatives => Formate. 10-Formyltetrahydrofolate + H2O <=> Formate + Tetrahydrofolate (R00944, EC 3.5.1.10). Catalysed by formyltetrahydrofolate deformylase: purU (A0O31_00690).

## Modules complete in this genome
* Glyoxylate cycle (M00012)
* Glycine cleavage system (M00621)
